Heme biosynthesis in Sulfitobacter indolifex DSM 14862

Genome GCF_022788655.1 (Alphaproteobacteria); 10 of 14 orthologous groups present.

- GlnS, Glutamyl-tRNA synthetase (COG0008; EC 6.1.1.17): DSM14862_RS06695 (WP_040701483.1, 285 aa), DSM14862_RS08605 (WP_007119864.1, 466 aa), DSM14862_RS14215 (WP_007117970.1, 445 aa)
  tRNA(Glu) + L-glutamate + ATP = L-glutamyl-tRNA(Glu) + AMP + diphosphate
- HemB, Delta-aminolevulinic acid dehydratase (porphobilinogen synthase) (COG0113; EC 4.2.1.24): DSM14862_RS06950 (WP_007119538.1, 334 aa)
  2 5-aminolevulinate = porphobilinogen + 2 H2O + H(+)
- HemC, Porphobilinogen deaminase (COG0181; EC 2.5.1.61): DSM14862_RS00650 (WP_007118464.1, 315 aa)
  4 porphobilinogen + H2O = hydroxymethylbilane + 4 NH4(+)
- HemD, Uroporphyrinogen-III synthase (COG1587; EC 4.2.1.75): DSM14862_RS00555 (WP_040700397.1, 232 aa)
  hydroxymethylbilane = uroporphyrinogen III + H2O
- HemE, Uroporphyrinogen-III decarboxylase (COG0407; EC 4.1.1.37): DSM14862_RS00645 (WP_007118463.1, 346 aa)
  uroporphyrinogen III + 4 H(+) = coproporphyrinogen III + 4 CO2
- HemF, Coproporphyrinogen III oxidase, oxygen-dependent (COG0408; EC 1.3.3.3): DSM14862_RS00640 (WP_007118462.1, 293 aa)
  coproporphyrinogen III + O2 + 2 H(+) = protoporphyrinogen IX + 2 CO2 + 2 H2O
- HemN, Coproporphyrinogen III oxidase, SAM-dependent (COG0635; EC 1.3.98.3): DSM14862_RS00350 (WP_040700352.1, 384 aa)
  coproporphyrinogen III + 2 S-adenosyl-L-methionine = protoporphyrinogen IX + 2 5'-deoxyadenosine + 2 L-methionine + 2 CO2
- HemJ, Protoporphyrinogen oxidase HemJ (COG1981; EC 1.3.99.-): DSM14862_RS00385 (WP_007118409.1, 149 aa)
- HemH, Protoheme ferro-lyase (ferrochelatase) (COG0276; EC 4.99.1.1): DSM14862_RS00230 (WP_007118378.1, 352 aa)
- CysG2, Siroheme synthase (precorrin-2 oxidase/ferrochelatase domain) (COG1648; EC 1.3.1.76): DSM14862_RS06030 (WP_007120311.1, 464 aa)
  precorrin-2 + NAD(+) = sirohydrochlorin + NADH + 2 H(+)
Not found in this genome: HemA (COG0373), HemL (COG0001), FldA (COG0716), HemY (COG1232)
